Fatty acid biosynthesis in Porphyromonas gingivalis TDC60
Subsystem of AGORA2 Porphyromonas gingivalis TDC60, a genome-scale metabolic model of Porphyromonas gingivalis TDC60, version 2.01. It holds 3 reactions and 1 gene.
Reactions are grouped by the subsystem they have in other AGORA2 strains.

- 3-Hydroxy-OPC4-CoA + NAD+ <-> 3-Oxo-OPC4-CoA + H+ + NADH in the cytoplasm. 3-Hydroxy-OPC4-CoA :NAD+ Oxidoreductase, encoded by PGTDC60_RS04965.
- 3-Hydroxy-OPC6-CoA + NAD+ <-> 3-Oxo-OPC6-CoA + H+ + NADH in the cytoplasm. 3-Hydroxy-OPC6-CoA:NAD+ Oxidoreductase, encoded by PGTDC60_RS04965.
- 3-Hydroxy-OPC8-CoA + NAD+ <-> 3-Oxo-OPC8-CoA + H+ + NADH in the cytoplasm. 3-Hydroxy-OPC8-CoA:NAD+ Oxidoreductase, encoded by PGTDC60_RS04965.